Glycogen biosynthesis in Deinococcus aerius

Class: Glycan biosynthesis. Proteins placed by automatic annotation (unreviewed entries).

Member: glucose-1-phosphate adenylyltransferase (EC 2.7.7.27). Genes: glgC (DAERI_030140, A0A2I9CTA3)
  alpha-D-glucose 1-phosphate + ATP + H(+) = ADP-alpha-D-glucose + diphosphate [RHEA:12120]
Member: starch synthase (EC 2.4.1.21). Genes: glgA (DAERI_050076, A0A2I9DSS0)
  [(1->4)-alpha-D-glucosyl](n) + ADP-alpha-D-glucose = [(1->4)-alpha-D-glucosyl](n+1) + ADP + H(+) [RHEA:18189]
Other members. Genes: glgB (DAERI_040012, A0A2I9CTX4)
